S-adenosyl-L-methionine biosynthesis in Ureibacillus sinduriensis BLB-1 = JCM 15800

Class: Amino-acid biosynthesis. Proteins placed by automatic annotation (unreviewed entries).

Sub-pathway: S-adenosyl-L-methionine from L-methionine
Step 1 of 1: methionine adenosyltransferase (EC 2.5.1.6). Genes: metK (CD33_01255, A0A0A3I4I3)
  L-methionine + ATP + H2O = S-adenosyl-L-methionine + phosphate + diphosphate [RHEA:21080]
